# Arginine and proline metabolism - Electrophorus electricus (electric eel)
KEGG pathway eee00330
Organism: Electrophorus electricus (electric eel) (Eukaryotes > Animals > Fishes > Gymnotiformes)
Projected from a reference pathway through KEGG orthologs, so not all of it need apply to this organism.
Class: Metabolism > Amino acid metabolism

## Proline metabolism (module M00972, complete in this genome)
1) L-Ornithine <=> L-Glutamate 5-semialdehyde. L-Ornithine + 2-Oxoglutarate <=> L-Glutamate 5-semialdehyde + L-Glutamate (R00667, EC 2.6.1.13). Catalysed by ornithine--oxo-acid transaminase: oat (113581568).
2) L-Glutamate 5-semialdehyde <=> (S)-1-Pyrroline-5-carboxylate. L-Glutamate 5-semialdehyde <=> (S)-1-Pyrroline-5-carboxylate + H2O (R03314). Non-enzymatic.
3) (S)-1-Pyrroline-5-carboxylate <=> L-Proline. L-Proline + NAD+ <=> (S)-1-Pyrroline-5-carboxylate + NADH + H+ (R01248, EC 1.5.1.2). Catalysed by pyrroline-5-carboxylate reductase: pycr3 (113571536), 113576807, pycr1b (113589697). Alternatively: L-Proline + NADP+ <=> (S)-1-Pyrroline-5-carboxylate + NADPH + H+ (R01251, EC 1.5.1.2). Catalysed by pyrroline-5-carboxylate reductase: pycr3, 113576807, pycr1b.
4) L-Proline => (S)-1-Pyrroline-5-carboxylate. L-Proline + Quinone <=> (S)-1-Pyrroline-5-carboxylate + Hydroquinone (R01253, EC 1.5.5.2). Catalysed by proline dehydrogenase: prodhb (113577787), prodha (113591956).

## Creatine pathway (module M00047, complete in this genome)
1) L-Arginine <=> Guanidinoacetate. L-Arginine + Glycine <=> L-Ornithine + Guanidinoacetate (R00565, EC 2.1.4.1). Catalysed by glycine amidinotransferase: gatm (113577297).
2) Guanidinoacetate => Creatine. S-Adenosyl-L-methionine + Guanidinoacetate <=> S-Adenosyl-L-homocysteine + Creatine (R01883, EC 2.1.1.2). Catalysed by guanidinoacetate N-methyltransferase: gamt (113574537).
3) Creatine => Phosphocreatine. ATP + Creatine <=> ADP + Phosphocreatine (R01881, EC 2.7.3.2). Catalysed by creatine kinase: ckmt2b (113575010), ckbb (113578385), ckba (113585157), ckmt1 (113585307); creatine kinase M-type: zgc:172076 (113568800), ckmb (113569693), ckma (113589721).
4) Phosphocreatine => Creatinine. Phosphocreatine <=> Creatinine + Orthophosphate (R07420). Non-enzymatic.

## Proline biosynthesis, glutamate => proline (module M00015, complete in this genome)
1) L-Glutamate => L-Glutamyl 5-phosphate. ATP + L-Glutamate <=> ADP + L-Glutamyl 5-phosphate (R00239, EC 2.7.2.11). Catalysed by delta-1-pyrroline-5-carboxylate synthetase: aldh18a1 (113577671).
2) L-Glutamyl 5-phosphate => L-Glutamate 5-semialdehyde. L-Glutamate 5-semialdehyde + Orthophosphate + NADP+ <=> L-Glutamyl 5-phosphate + NADPH + H+ (R03313, EC 1.2.1.41). Catalysed by delta-1-pyrroline-5-carboxylate synthetase: aldh18a1.
3) L-Glutamate 5-semialdehyde <=> (S)-1-Pyrroline-5-carboxylate. L-Glutamate 5-semialdehyde <=> (S)-1-Pyrroline-5-carboxylate + H2O (R03314). Non-enzymatic.
4) (S)-1-Pyrroline-5-carboxylate <=> L-Proline. Reaction R01251 (pycr3, 113576807, pycr1b), as in step 3 of module M00972.

## Polyamine biosynthesis, arginine => ornithine => putrescine (module M00134, complete in this genome)
1) L-Arginine => L-Ornithine. L-Arginine + H2O <=> L-Ornithine + Urea (R00551, EC 3.5.3.1). Catalysed by arginase: arg2 (113576254), arg1 (113587487).
2) L-Ornithine => Putrescine. L-Ornithine <=> Putrescine + CO2 (R00670, EC 4.1.1.17). Catalysed by ornithine decarboxylase: odc1 (113580646).

## GABA biosynthesis, eukaryotes, putrescine => GABA (module M00135, complete in this genome)
1) Putrescine => N-Acetylputrescine. Reaction R01156. No gene is listed for this step.
2) N-Acetylputrescine => N4-Acetylaminobutanal. N-Acetylputrescine + H2O + Oxygen <=> N4-Acetylaminobutanal + Ammonia + Hydrogen peroxide (R04025, EC 1.4.3.4). Catalysed by monoamine oxidase: maoa (113574379), si:ch211-127i16.2 (113576259).
3) N4-Acetylaminobutanal => 4-Acetamidobutanoate. N4-Acetylaminobutanal + NAD+ + H2O <=> 4-Acetamidobutanoate + NADH + H+ (R05050, EC 1.2.1.3). Catalysed by aldehyde dehydrogenase (NAD+): 113569715, aldh3a2a (113569716), aldh16a1 (113580269), aldh3a2b (113583152), aldh2 (113589456); aldehyde dehydrogenase family 9 member A1: aldh9a1b (113570097), aldh9a1a.1 (113581120); aldehyde dehydrogenase family 7 member A1: aldh7a1 (113589019).
4) 4-Acetamidobutanoate => 4-Aminobutanoate. Reaction R01987. No gene is listed for this step.

## Polyamine biosynthesis, arginine => agmatine => putrescine => spermidine (module M00133, partly present)
1) L-Arginine => Agmatine. Reaction R00566. No gene is listed for this step.
2) Agmatine => Putrescine. Reaction R01157. No gene is listed for this step.
3) New starting compound: S-Adenosyl-L-methionine => S-Adenosylmethioninamine. S-Adenosyl-L-methionine + H+ <=> S-Adenosylmethioninamine + CO2 (R00178, EC 4.1.1.50). Catalysed by S-adenosylmethionine decarboxylase: amd1 (113589937).
4) S-Adenosylmethioninamine + Putrescine => Spermidine. S-Adenosylmethioninamine + Putrescine <=> 5'-Methylthioadenosine + Spermidine (R01920, EC 2.5.1.16). Catalysed by spermidine synthase: srm (113581285).

## Further reactions
* L-Glutamate 5-semialdehyde => L-Glutamate. L-Glutamate 5-semialdehyde + NADP+ + H2O <=> L-Glutamate + NADPH + H+ (R13148, EC 1.2.1.88). Catalysed by 1-pyrroline-5-carboxylate dehydrogenase: aldh4a1 (113572455).
* L-Arginine => N(omega)-Hydroxyarginine. L-Arginine + Oxygen + NADPH + H+ <=> N(omega)-Hydroxyarginine + NADP+ + H2O (R00558, EC 1.14.13.39). Catalysed by nitric-oxide synthase, brain: nos1 (113577767); nitric-oxide synthase, inducible: 113591429.
* N(omega)-Hydroxyarginine => Nitric oxide. NADPH + 2 N(omega)-Hydroxyarginine + 2 Oxygen + H+ <=> NADP+ + 2 Nitric oxide + 2 L-Citrulline + 2 H2O (R00111, EC 1.14.13.39). Catalysed by nitric-oxide synthase, brain: nos1; nitric-oxide synthase, inducible: 113591429.
* 4-Guanidinobutanoate <=> 4-Aminobutanoate. 4-Guanidinobutanoate + H2O <=> 4-Aminobutanoate + Urea (R01990, EC 3.5.3.7). Catalysed by taurocyamine/4-guanidinobutanoate/3-guanidinopropanoate hydrolase: agmat (113570292).
* 4-Aminobutanoate => 4-Guanidinobutanoate. L-Arginine + 4-Aminobutanoate <=> L-Ornithine + 4-Guanidinobutanoate (R01989, EC 2.1.4.1). Catalysed by glycine amidinotransferase: gatm.
* 4-Aminobutanoate => Homocarnosine. Homocarnosine + H2O <=> 4-Aminobutanoate + L-Histidine (R01992, EC 3.4.13.18, 3.4.13.20). Catalysed by beta-Ala-His dipeptidase: cndp1 (113574437); cytosolic nonspecific dipeptidase: cndp2 (113585121).
* Putrescine => 4-Aminobutyraldehyde. Putrescine + Oxygen + H2O <=> 4-Aminobutyraldehyde + Ammonia + Hydrogen peroxide (R01151, EC 1.4.3.22). Catalysed by diamine oxidase: aoc1 (113573000).
* 4-Aminobutyraldehyde => 4-Aminobutanoate. 4-Aminobutyraldehyde + NADP+ + H2O <=> 4-Aminobutanoate + NADPH + H+ (R01986, EC 1.2.1.3). Catalysed by aldehyde dehydrogenase (NAD+): 113569715, aldh3a2a, aldh16a1, aldh3a2b, aldh2; aldehyde dehydrogenase family 9 member A1: aldh9a1b, aldh9a1a.1; aldehyde dehydrogenase family 7 member A1: aldh7a1.
* 4-Aminobutyraldehyde => 4-Aminobutanoate. 4-Aminobutyraldehyde + NAD+ + H2O <=> 4-Aminobutanoate + NADH + H+ (R02549, EC 1.2.1.3). Catalysed by aldehyde dehydrogenase (NAD+): 113569715, aldh3a2a, aldh16a1, aldh3a2b, aldh2; aldehyde dehydrogenase family 9 member A1: aldh9a1b, aldh9a1a.1; aldehyde dehydrogenase family 7 member A1: aldh7a1.
* Putrescine => N-Acetylputrescine. Acetyl-CoA + Putrescine <=> CoA + N-Acetylputrescine (R01154, EC 2.3.1.57). Catalysed by diamine N-acetyltransferase: sat1a.2 (113570208), sat2b (113573768), sat1b (113573852).
* S-Adenosylmethioninamine + Spermidine => Spermine. S-Adenosylmethioninamine + Spermidine <=> 5'-Methylthioadenosine + Spermine (R02869, EC 2.5.1.22). Catalysed by spermine synthase: sms (113575324).
* Spermine => Spermidine. Spermine + Oxygen + H2O <=> Spermidine + 3-Aminopropanal + Hydrogen peroxide (R09076, EC 1.5.3.16). Catalysed by spermine oxidase: paox1 (113572073), 113577205, 113577225, smox (113578998).
* L-Glutamate 5-semialdehyde => L-Glutamate. L-Glutamate 5-semialdehyde + NAD+ + H2O <=> L-Glutamate + NADH + H+ (R00245, EC 1.2.1.88). Catalysed by 1-pyrroline-5-carboxylate dehydrogenase: aldh4a1.
* (S)-1-Pyrroline-5-carboxylate => L-Glutamate. (S)-1-Pyrroline-5-carboxylate + NAD+ + 2 H2O <=> L-Glutamate + NADH + H+ (R00707, EC 1.2.1.88). Catalysed by 1-pyrroline-5-carboxylate dehydrogenase: aldh4a1.
* L-Proline => Hydroxyproline. L-Proline + 2-Oxoglutarate + Oxygen <=> Hydroxyproline + Succinate + CO2 (R01252, EC 1.14.11.2). Catalysed by prolyl 4-hydroxylase: p4ha1b (113567973), 113578021, p4ha2 (113578030), p4ha1a (113587485), p4ha3 (113587645), zgc:152670 (113588955).
* Hydroxyproline => L-1-Pyrroline-3-hydroxy-5-carboxylate. Hydroxyproline + Quinone <=> L-1-Pyrroline-3-hydroxy-5-carboxylate + Hydroquinone (R03295, EC 1.5.5.3). Catalysed by hydroxyproline dehydrogenase: prodh2 (113587524).
* L-1-Pyrroline-3-hydroxy-5-carboxylate => Hydroxyproline. Hydroxyproline + NAD+ <=> L-1-Pyrroline-3-hydroxy-5-carboxylate + NADH + H+ (R03291, EC 1.5.1.2). Catalysed by pyrroline-5-carboxylate reductase: pycr3, 113576807, pycr1b.
* L-1-Pyrroline-3-hydroxy-5-carboxylate => Hydroxyproline. Hydroxyproline + NADP+ <=> L-1-Pyrroline-3-hydroxy-5-carboxylate + NADPH + H+ (R03293, EC 1.5.1.2). Catalysed by pyrroline-5-carboxylate reductase: pycr3, 113576807, pycr1b.
* L-4-Hydroxyglutamate semialdehyde => L-erythro-4-Hydroxyglutamate. L-erythro-4-Hydroxyglutamate + NADH + H+ <=> L-4-Hydroxyglutamate semialdehyde + NAD+ + H2O (R05051, EC 1.2.1.88). Catalysed by 1-pyrroline-5-carboxylate dehydrogenase: aldh4a1.
* L-erythro-4-Hydroxyglutamate => (4R)-4-Hydroxy-2-oxoglutarate. L-erythro-4-Hydroxyglutamate + 2-Oxoglutarate <=> (4R)-4-Hydroxy-2-oxoglutarate + L-Glutamate (R05052, EC 2.6.1.1). Catalysed by aspartate aminotransferase, cytoplasmic: got1l1 (113578765), got1 (113585466); aspartate aminotransferase, mitochondrial: got2a (113573615).
* (4R)-4-Hydroxy-2-oxoglutarate => Glyoxylate + Pyruvate. (4R)-4-Hydroxy-2-oxoglutarate <=> Pyruvate + Glyoxylate (R00471, EC 4.1.3.16). Catalysed by 4-hydroxy-2-oxoglutarate aldolase: hoga1 (113577699).
* L-1-Pyrroline-3-hydroxy-5-carboxylate => L-erythro-4-Hydroxyglutamate. L-1-Pyrroline-3-hydroxy-5-carboxylate + NAD+ + 2 H2O <=> L-erythro-4-Hydroxyglutamate + NADH + H+ (R04444, EC 1.2.1.88). Catalysed by 1-pyrroline-5-carboxylate dehydrogenase: aldh4a1.
* L-1-Pyrroline-3-hydroxy-5-carboxylate => L-erythro-4-Hydroxyglutamate. L-1-Pyrroline-3-hydroxy-5-carboxylate + NADP+ + 2 H2O <=> L-erythro-4-Hydroxyglutamate + NADPH + H+ (R04445, EC 1.2.1.88). Catalysed by 1-pyrroline-5-carboxylate dehydrogenase: aldh4a1.
* D-Proline => 1-Pyrroline-2-carboxylate. D-Proline + Oxygen <=> 1-Pyrroline-2-carboxylate + Hydrogen peroxide (R02894, EC 1.4.3.3). Catalysed by D-amino-acid oxidase: dao (113576941).
* Peptide => L-Proline. Peptide + H2O <=> L-Proline + Peptide (R00135, EC 3.4.11.5). Catalysed by cytosol aminopeptidase: lap3 (113591591).
* trans-3-Hydroxy-L-proline => 1-Pyrroline-2-carboxylate. trans-3-Hydroxy-L-proline <=> 1-Pyrroline-2-carboxylate + H2O (R04374, EC 4.2.1.77). Catalysed by trans-L-3-hydroxyproline dehydratase: l3hypdh (113568740).

## Compounds on the reference map, across all species
Peptide; S-Adenosyl-L-methionine; Pyruvate; L-Glutamate; Glyoxylate; L-Arginine; L-Ornithine; Urea; Putrescine; L-Proline; Agmatine; Sarcosine; p-Coumaroyl-CoA; Creatine; Spermidine; 4-Aminobutanoate; Feruloyl-CoA; 5-Aminopentanoate; N-Carbamoylputrescine; L-Aspartate 4-semialdehyde; Nitric oxide; 4-Aminobutyraldehyde; Guanidinoacetate; Spermine; D-Proline; Creatinine; Homocarnosine; 1,3-Diaminopropane; 4-Guanidinobutanoate; N-Carbamoylsarcosine; 5-Amino-2-oxopentanoic acid; S-Adenosylmethioninamine; Hydroxyproline; L-Glutamate 5-semialdehyde; N-Acetyl-L-glutamate 5-semialdehyde; Nopaline; Phosphocreatine; N-Methylhydantoin; 4-Guanidinobutanal; N-Acetylputrescine; 4-Acetamidobutanoate; 4-Guanidinobutanamide; Phosphoguanidinoacetate; L-Glutamyl 5-phosphate; N2-Succinyl-L-arginine; Norspermidine; N2-Succinyl-L-ornithine; 1-Pyrroline-2-carboxylate; 5-Guanidino-2-oxopentanoate; (S)-1-Pyrroline-5-carboxylate; Octopine; L-1-Pyrroline-3-hydroxy-5-carboxylate; trans-3-Hydroxy-L-proline; N-Succinyl-L-glutamate; N-Succinyl-L-glutamate 5-semialdehyde; N(omega)-Hydroxyarginine; N4-Acetylaminobutanal; L-4-Hydroxyglutamate semialdehyde; L-Arginine phosphate; (4R)-4-Hydroxy-2-oxoglutarate; L-erythro-4-Hydroxyglutamate; Feruloylputrescine; gamma-L-Glutamylputrescine; gamma-Glutamyl-gamma-aminobutyraldehyde; 4-(L-gamma-Glutamylamino)butanoate; Carboxyspermidine; Carboxynorspermidine; p-Coumaroylputrescine; cis-3-Hydroxy-L-proline; N1-(3-Aminopropyl)agmatine; N1-[(S)-3-amino-3-carboxypropyl]agmatine

## Modules complete in this genome
* Polyamine biosynthesis, arginine => ornithine => putrescine (M00134)
* GABA biosynthesis, eukaryotes, putrescine => GABA (M00135)
* Creatine pathway (M00047)
* Proline biosynthesis, glutamate => proline (M00015)
* Proline degradation, proline => glutamate (M00970)
* Proline metabolism (M00972)

## Related pathways
* Citrate cycle (TCA cycle); Arginine biosynthesis; Alanine, aspartate and glutamate metabolism; Glycine, serine and threonine metabolism; Cysteine and methionine metabolism; Lysine degradation; beta-Alanine metabolism; D-Amino acid metabolism; Glutathione metabolism; Glyoxylate and dicarboxylate metabolism; Butanoate metabolism; Pantothenate and CoA biosynthesis
